AGORA2 Clostridium acetobutylicum ATCC 824: Fructose and mannose metabolism
Organism: Clostridium acetobutylicum ATCC 824
14 reactions and 15 genes.

- D-Fructose 1-phosphate <=> Dihydroxyacetone phosphate + D-Glyceraldehyde in the cytosol. D-Fructose 1-Phosphate D-Glyceraldehyde-3-Phosphate-Lyase (EC 4.1.2.13), encoded by g.602.peg.207.
- L-Rhamnulose 1-phosphate <=> Dihydroxyacetone phosphate + (S)-lactaldehyde in the cytosol. Rhamnulose-1-phosphate aldolase (EC 4.1.2.19), encoded by g.602.peg.484.
- ATP + D-Glyceraldehyde => ADP + Glyceraldehyde 3-phosphate + proton in the cytosol. Triokinase (EC 2.7.1.28), encoded by g.602.peg.2910.
- ATP + L-fucose => ADP + L-Fucose 1-phosphate + proton in the cytosol. Fucokinase (EC 2.7.1.52), encoded by g.602.peg.3102.
- ATP + D-Mannose => ADP + proton + D-Mannose 6-phosphate in the cytosol. Hexokinase (D-Mannose:ATP) (EC 2.7.1.1, 2.7.1.7), no gene assigned.
- D-Mannose 6-phosphate <=> D-Fructose 6-phosphate in the cytosol. Mannose-6-Phosphate Isomerase (EC 5.3.1.8), encoded by g.602.peg.671 or g.602.peg.2082.
- D-Fructose 6-phosphate + hydrogenphosphate => Acetyl phosphate + D-Erythrose 4-phosphate + Water in the cytosol. D-Fructose-6-phosphate D-erythrose-4-phosphate-lyase (EC 4.1.2.22), encoded by g.602.peg.484.
- D-Mannitol 1-phosphate + Nicotinamide adenine dinucleotide <=> D-Fructose 6-phosphate + proton + Nicotinamide adenine dinucleotide - reduced in the cytosol. mannitol-1-phosphate 5-dehydrogenase (EC 1.1.1.17), encoded by g.602.peg.2351 or g.602.peg.2351.
- D-Mannose 1-phosphate <=> D-Mannose 6-phosphate in the cytosol. Phosphomannomutase (EC 5.4.2.8), encoded by g.602.peg.2699.
- GTP + proton + D-Mannose 1-phosphate => GDP-alpha-D-mannose(2-) + Diphosphate in the cytosol. mannose-1-phosphate guanylyltransferase (EC 2.7.7.13), encoded by (g.602.peg.2696 or g.602.peg.2699 or g.602.peg.2386 or g.602.peg.2724) or (g.602.peg.2724 or g.602.peg.2386 or g.602.peg.2699 or g.602.peg.2696).
- GDP-alpha-D-mannose(2-) => GDP-4-dehydro-6-deoxy-alpha-D-mannose(2-) + Water in the cytosol. GDP-D-Mannose Dehydratase (EC 4.2.1.47), encoded by g.602.peg.1672.
- GDP-4-dehydro-6-deoxy-alpha-D-mannose(2-) + proton + Nicotinamide adenine dinucleotide phosphate - reduced => GDP-L-fucose(2-) + Nicotinamide adenine dinucleotide phosphate in the cytosol. GDP-L-Fucose Synthase (EC 1.1.1.271), encoded by g.602.peg.1451.
- D-glucose <=> D-Fructose in the cytosol. xylose isomerase (EC 5.3.1.5), encoded by g.602.peg.2537.
- ATP + D-Fructose => ADP + D-Fructose 6-phosphate + proton in the cytosol. Hexokinase (D-Fructose:ATP) (EC 2.7.1.1, 2.7.1.4), encoded by g.602.peg.232.